# Protein biosynthesis > ribosome biogenesis > large ribosomal subunit (LSU) > LSU processome > pre-60S ribosomal subunit nuclear assembly > assembly factor (NSA1)

Organism: Gossypium hirsutum
Source: MapMan bin assignment (PLAZA 5.0)

Genes assigned to this bin (3):
- Gohir.A09G246200
- Gohir.A12G276900
- Gohir.D09G246800

Identifier: 17.1.2.2.1.3
Parent bin: Protein biosynthesis > ribosome biogenesis > large ribosomal subunit (LSU) > LSU processome > pre-60S ribosomal subunit nuclear assembly
